Pathway: Ribosome - Anopheles darlingi (American malaria mosquito)
KEGG pathway adar03010
Organism: Anopheles darlingi (American malaria mosquito) (Eukaryotes > Animals > Insects > Diptera)
Projected from a reference pathway through KEGG orthologs, so not all of it need apply to this organism.
Only part of this genome's gene assignments is listed here.
Class: Genetic Information Processing > Translation

[Genes]
125957859: large subunit 28S/25S ribosomal RNA [K01982]
125957865: large subunit 28S/25S ribosomal RNA [K01982]
125957951: large subunit 28S/25S ribosomal RNA [K01982]
125957955: large subunit 28S/25S ribosomal RNA [K01982]
125957958: large subunit 28S/25S ribosomal RNA [K01982]
125957962: large subunit 28S/25S ribosomal RNA [K01982]
125957967: large subunit 28S/25S ribosomal RNA [K01982]
125957970: large subunit 28S/25S ribosomal RNA [K01982]
125957973: large subunit 28S/25S ribosomal RNA [K01982]
125957977: large subunit 28S/25S ribosomal RNA [K01982]
125957987: large subunit 28S/25S ribosomal RNA [K01982]
125957992: large subunit 28S/25S ribosomal RNA [K01982]
125957999: large subunit 28S/25S ribosomal RNA [K01982]
125958007: large subunit 28S/25S ribosomal RNA [K01982]
125958015: large subunit 28S/25S ribosomal RNA [K01982]
125958577: large subunit 28S/25S ribosomal RNA [K01982]
125958578: large subunit 28S/25S ribosomal RNA [K01982]
125958579: large subunit 28S/25S ribosomal RNA [K01982]
125958580: large subunit 28S/25S ribosomal RNA [K01982]
125958581: large subunit 28S/25S ribosomal RNA [K01982]
125958582: large subunit 28S/25S ribosomal RNA [K01982]
125958583: large subunit 28S/25S ribosomal RNA [K01982]
125958591: large subunit 28S/25S ribosomal RNA [K01982]
125958592: large subunit 28S/25S ribosomal RNA [K01982]
125958593: large subunit 28S/25S ribosomal RNA [K01982]
125958595: large subunit 28S/25S ribosomal RNA [K01982]
125958596: large subunit 28S/25S ribosomal RNA [K01982]
125958601: large subunit 28S/25S ribosomal RNA [K01982]
125958602: large subunit 28S/25S ribosomal RNA [K01982]
125958603: large subunit 28S/25S ribosomal RNA [K01982]
125958604: large subunit 28S/25S ribosomal RNA [K01982]
125958607: large subunit 28S/25S ribosomal RNA [K01982]
125958612: large subunit 28S/25S ribosomal RNA [K01982]
125958613: large subunit 28S/25S ribosomal RNA [K01982]
125958614: large subunit 28S/25S ribosomal RNA [K01982]
125958615: large subunit 28S/25S ribosomal RNA [K01982]
125958616: large subunit 28S/25S ribosomal RNA [K01982]
125958624: large subunit 28S/25S ribosomal RNA [K01982]
125958625: large subunit 28S/25S ribosomal RNA [K01982]
125958626: large subunit 28S/25S ribosomal RNA [K01982]
125958628: large subunit 28S/25S ribosomal RNA [K01982]
125958629: large subunit 28S/25S ribosomal RNA [K01982]
125958635: large subunit 28S/25S ribosomal RNA [K01982]
125958636: large subunit 28S/25S ribosomal RNA [K01982]
125958637: large subunit 28S/25S ribosomal RNA [K01982]
125958639: large subunit 28S/25S ribosomal RNA [K01982]
125958641: large subunit 28S/25S ribosomal RNA [K01982]
125958646: large subunit 28S/25S ribosomal RNA [K01982]
125958648: large subunit 28S/25S ribosomal RNA [K01982]
125958649: large subunit 28S/25S ribosomal RNA [K01982]
125958650: large subunit 28S/25S ribosomal RNA [K01982]
125958651: large subunit 28S/25S ribosomal RNA [K01982]
125958658: large subunit 28S/25S ribosomal RNA [K01982]
125958659: large subunit 28S/25S ribosomal RNA [K01982]
125958660: large subunit 28S/25S ribosomal RNA [K01982]
125958661: large subunit 28S/25S ribosomal RNA [K01982]
125958666: large subunit 28S/25S ribosomal RNA [K01982]
125958667: large subunit 28S/25S ribosomal RNA [K01982]
125958668: large subunit 28S/25S ribosomal RNA [K01982]
125958669: large subunit 28S/25S ribosomal RNA [K01982]
125958675: large subunit 28S/25S ribosomal RNA [K01982]
125958676: large subunit 28S/25S ribosomal RNA [K01982]
125958677: large subunit 28S/25S ribosomal RNA [K01982]
125958688: large subunit 28S/25S ribosomal RNA [K01982]
125958689: large subunit 28S/25S ribosomal RNA [K01982]
125958690: large subunit 28S/25S ribosomal RNA [K01982]
125958691: large subunit 28S/25S ribosomal RNA [K01982]
125958692: large subunit 28S/25S ribosomal RNA [K01982]
125958693: large subunit 28S/25S ribosomal RNA [K01982]
125958695: large subunit 28S/25S ribosomal RNA [K01982]
125958696: large subunit 28S/25S ribosomal RNA [K01982]
125958697: large subunit 28S/25S ribosomal RNA [K01982]
125958701: large subunit 28S/25S ribosomal RNA [K01982]
125958702: large subunit 28S/25S ribosomal RNA [K01982]
125958703: large subunit 28S/25S ribosomal RNA [K01982]
125958704: large subunit 28S/25S ribosomal RNA [K01982]
125958709: large subunit 28S/25S ribosomal RNA [K01982]
125958710: large subunit 28S/25S ribosomal RNA [K01982]
125958711: large subunit 28S/25S ribosomal RNA [K01982]
125958712: large subunit 28S/25S ribosomal RNA [K01982]
125958719: large subunit 28S/25S ribosomal RNA [K01982]
125958720: large subunit 28S/25S ribosomal RNA [K01982]
125958721: large subunit 28S/25S ribosomal RNA [K01982]
125958726: large subunit 28S/25S ribosomal RNA [K01982]
125958727: large subunit 28S/25S ribosomal RNA [K01982]
125958728: large subunit 28S/25S ribosomal RNA [K01982]
125958734: large subunit 28S/25S ribosomal RNA [K01982]
125958735: large subunit 28S/25S ribosomal RNA [K01982]
125958736: large subunit 28S/25S ribosomal RNA [K01982]
125958741: large subunit 28S/25S ribosomal RNA [K01982]
125958742: large subunit 28S/25S ribosomal RNA [K01982]
125958743: large subunit 28S/25S ribosomal RNA [K01982]
125958751: large subunit 28S/25S ribosomal RNA [K01982]
125958752: large subunit 28S/25S ribosomal RNA [K01982]
125958753: large subunit 28S/25S ribosomal RNA [K01982]
125958758: large subunit 28S/25S ribosomal RNA [K01982]
125958759: large subunit 28S/25S ribosomal RNA [K01982]
125958760: large subunit 28S/25S ribosomal RNA [K01982]
125958767: large subunit 28S/25S ribosomal RNA [K01982]
125958768: large subunit 28S/25S ribosomal RNA [K01982]
125958769: large subunit 28S/25S ribosomal RNA [K01982]
125958774: large subunit 28S/25S ribosomal RNA [K01982]
125958775: large subunit 28S/25S ribosomal RNA [K01982]
125958776: large subunit 28S/25S ribosomal RNA [K01982]
125958781: large subunit 28S/25S ribosomal RNA [K01982]
125958783: large subunit 28S/25S ribosomal RNA [K01982]
125958784: large subunit 28S/25S ribosomal RNA [K01982]
125958786: large subunit 28S/25S ribosomal RNA [K01982]
125958787: large subunit 28S/25S ribosomal RNA [K01982]
125958788: large subunit 28S/25S ribosomal RNA [K01982]
125958789: large subunit 28S/25S ribosomal RNA [K01982]
125958794: large subunit 28S/25S ribosomal RNA [K01982]
125958795: large subunit 28S/25S ribosomal RNA [K01982]
125958796: large subunit 28S/25S ribosomal RNA [K01982]
125958801: large subunit 28S/25S ribosomal RNA [K01982]
125958802: large subunit 28S/25S ribosomal RNA [K01982]
125958809: large subunit 28S/25S ribosomal RNA [K01982]
125958810: large subunit 28S/25S ribosomal RNA [K01982]
125958811: large subunit 28S/25S ribosomal RNA [K01982]
125958815: large subunit 28S/25S ribosomal RNA [K01982]
125958816: large subunit 28S/25S ribosomal RNA [K01982]
125958821: large subunit 28S/25S ribosomal RNA [K01982]
125958822: large subunit 28S/25S ribosomal RNA [K01982]
125958823: large subunit 28S/25S ribosomal RNA [K01982]
125958828: large subunit 28S/25S ribosomal RNA [K01982]
125958830: large subunit 28S/25S ribosomal RNA [K01982]
125958834: large subunit 28S/25S ribosomal RNA [K01982]
125958835: large subunit 28S/25S ribosomal RNA [K01982]
125958841: large subunit 28S/25S ribosomal RNA [K01982]
125958842: large subunit 28S/25S ribosomal RNA [K01982]
125958843: large subunit 28S/25S ribosomal RNA [K01982]
125958847: large subunit 28S/25S ribosomal RNA [K01982]
125958848: large subunit 28S/25S ribosomal RNA [K01982]
125958852: large subunit 28S/25S ribosomal RNA [K01982]
125958853: large subunit 28S/25S ribosomal RNA [K01982]
125958859: large subunit 28S/25S ribosomal RNA [K01982]
125958860: large subunit 28S/25S ribosomal RNA [K01982]
125958861: large subunit 28S/25S ribosomal RNA [K01982]
125958863: large subunit 28S/25S ribosomal RNA [K01982]
125958864: large subunit 28S/25S ribosomal RNA [K01982]
125958866: large subunit 28S/25S ribosomal RNA [K01982]
125958871: large subunit 28S/25S ribosomal RNA [K01982]
125958872: large subunit 28S/25S ribosomal RNA [K01982]
125958873: large subunit 28S/25S ribosomal RNA [K01982]
125958877: large subunit 28S/25S ribosomal RNA [K01982]
125958878: large subunit 28S/25S ribosomal RNA [K01982]
125958883: large subunit 28S/25S ribosomal RNA [K01982]
125958884: large subunit 28S/25S ribosomal RNA [K01982]
125958885: large subunit 28S/25S ribosomal RNA [K01982]
125958889: large subunit 28S/25S ribosomal RNA [K01982]
125958890: large subunit 28S/25S ribosomal RNA [K01982]
125958894: large subunit 28S/25S ribosomal RNA [K01982]
125958895: large subunit 28S/25S ribosomal RNA [K01982]
125958899: large subunit 28S/25S ribosomal RNA [K01982]
125958900: large subunit 28S/25S ribosomal RNA [K01982]
125958901: large subunit 28S/25S ribosomal RNA [K01982]
125958906: large subunit 28S/25S ribosomal RNA [K01982]
125958908: large subunit 28S/25S ribosomal RNA [K01982]
125958912: large subunit 28S/25S ribosomal RNA [K01982]
125958914: large subunit 28S/25S ribosomal RNA [K01982]
125958918: large subunit 28S/25S ribosomal RNA [K01982]
125958919: large subunit 28S/25S ribosomal RNA [K01982]
125958924: large subunit 28S/25S ribosomal RNA [K01982]
125958927: large subunit 28S/25S ribosomal RNA [K01982]
125958931: large subunit 28S/25S ribosomal RNA [K01982]
125958933: large subunit 28S/25S ribosomal RNA [K01982]
125958934: large subunit 28S/25S ribosomal RNA [K01982]
125958935: large subunit 28S/25S ribosomal RNA [K01982]
125958936: large subunit 28S/25S ribosomal RNA [K01982]
125958942: large subunit 28S/25S ribosomal RNA [K01982]
125958943: large subunit 28S/25S ribosomal RNA [K01982]
125958947: large subunit 28S/25S ribosomal RNA [K01982]
125958948: large subunit 28S/25S ribosomal RNA [K01982]
125958951: large subunit 28S/25S ribosomal RNA [K01982]
125958955: large subunit 28S/25S ribosomal RNA [K01982]
125958957: large subunit 28S/25S ribosomal RNA [K01982]
125958958: large subunit 28S/25S ribosomal RNA [K01982]
125958962: large subunit 28S/25S ribosomal RNA [K01982]
125958963: large subunit 28S/25S ribosomal RNA [K01982]
125958967: large subunit 28S/25S ribosomal RNA [K01982]
125958968: large subunit 28S/25S ribosomal RNA [K01982]
125958972: large subunit 28S/25S ribosomal RNA [K01982]
125958974: large subunit 28S/25S ribosomal RNA [K01982]
125958976: large subunit 28S/25S ribosomal RNA [K01982]
125958978: large subunit 28S/25S ribosomal RNA [K01982]
125958980: large subunit 28S/25S ribosomal RNA [K01982]
125958982: large subunit 28S/25S ribosomal RNA [K01982]
125958985: large subunit 28S/25S ribosomal RNA [K01982]
125958988: large subunit 28S/25S ribosomal RNA [K01982]
125958989: large subunit 28S/25S ribosomal RNA [K01982]
125958990: large subunit 28S/25S ribosomal RNA [K01982]
125958992: large subunit 28S/25S ribosomal RNA [K01982]
125958993: large subunit 28S/25S ribosomal RNA [K01982]
125958994: large subunit 28S/25S ribosomal RNA [K01982]
125958999: large subunit 28S/25S ribosomal RNA [K01982]
125959002: large subunit 28S/25S ribosomal RNA [K01982]
125959003: large subunit 28S/25S ribosomal RNA [K01982]
125959004: large subunit 28S/25S ribosomal RNA [K01982]
125959006: large subunit 28S/25S ribosomal RNA [K01982]
125959007: large subunit 28S/25S ribosomal RNA [K01982]
125959008: large subunit 28S/25S ribosomal RNA [K01982]
125959013: large subunit 28S/25S ribosomal RNA [K01982]
125959014: large subunit 28S/25S ribosomal RNA [K01982]
125959015: large subunit 28S/25S ribosomal RNA [K01982]
125959016: large subunit 28S/25S ribosomal RNA [K01982]
125959021: large subunit 28S/25S ribosomal RNA [K01982]
125959022: large subunit 28S/25S ribosomal RNA [K01982]
125959023: large subunit 28S/25S ribosomal RNA [K01982]
125959024: large subunit 28S/25S ribosomal RNA [K01982]
125959026: large subunit 28S/25S ribosomal RNA [K01982]
125957907: 5.8S ribosomal RNA [K01986]
125958588: 5.8S ribosomal RNA [K01986]
125958662: 5.8S ribosomal RNA [K01986]
125958773: 5.8S ribosomal RNA [K01986]
125958959: 5.8S ribosomal RNA [K01986]
mRpL10 (125950538): large subunit ribosomal protein L10 [K02864]
RpL10Ab (125954138): large subunit ribosomal protein L10Ae [K02865]
RpL10 (125952417): large subunit ribosomal protein L10e [K02866]
mRpL11 (125948354): large subunit ribosomal protein L11 [K02867]
RpL11 (125954925): large subunit ribosomal protein L11e [K02868]
RpL12 (125958074): large subunit ribosomal protein L12e [K02870]
RpL13A (125951061): large subunit ribosomal protein L13Ae [K02872]
RpL13 (125950907): large subunit ribosomal protein L13e [K02873]
mRpL14 (125955972): large subunit ribosomal protein L14 [K02874]
RpL14 (125955739): large subunit ribosomal protein L14e [K02875]
mRpL15 (125957293): large subunit ribosomal protein L15 [K02876]
RpL15 (125955215): large subunit ribosomal protein L15e [K02877]
mRpL16 (125956230): large subunit ribosomal protein L16 [K02878]
mRpL18 (125957576): large subunit ribosomal protein L18 [K02881]
RpL18A (125953670): large subunit ribosomal protein L18Ae [K02882]
RpL18 (125953722): large subunit ribosomal protein L18e [K02883]
RpL19 (125958391): large subunit ribosomal protein L19e [K02885]
mRpL20 (125951909): large subunit ribosomal protein L20 [K02887]
mRpL21 (125957495): large subunit ribosomal protein L21 [K02888]
RpL21 (125953522): large subunit ribosomal protein L21e [K02889]
RpL22 (125956702): large subunit ribosomal protein L22e [K02891]
mRpL23 (125954396): large subunit ribosomal protein L23 [K02892]
RpL23A (125958130): large subunit ribosomal protein L23Ae [K02893]
RpL23 (125952031): large subunit ribosomal protein L23e [K02894]
mRpL24 (125958954): large subunit ribosomal protein L24 [K02895]
125949778: large subunit ribosomal protein L26e [K02898]
mRpL27 (125949780): large subunit ribosomal protein L27 [K02899]
RpL27A (125957171): large subunit ribosomal protein L27Ae [K02900]
RpL27 (125957175): large subunit ribosomal protein L27e [K02901]
mRpL28 (125959821): large subunit ribosomal protein L28 [K02902]
RpL28 (125955103): large subunit ribosomal protein L28e [K02903]
mRpL3 (125954711): large subunit ribosomal protein L3 [K02906]
mRpL30 (125958292): large subunit ribosomal protein L30 [K02907]
RpL30 (125949450): large subunit ribosomal protein L30e [K02908]
RpL31 (125958115): large subunit ribosomal protein L31e [K02910]
RpL32 (125951991): large subunit ribosomal protein L32e [K02912]
mRpL33 (125948987): large subunit ribosomal protein L33 [K02913]
mRpL34 (125950381): large subunit ribosomal protein L34 [K02914]
125951371: large subunit ribosomal protein L34e [K02915]
RpL35A (125950377): large subunit ribosomal protein L35Ae [K02917]
RpL35 (125952223): large subunit ribosomal protein L35e [K02918]
RpL36 (125950379): large subunit ribosomal protein L36e [K02920]
RpL37A (125952452): large subunit ribosomal protein L37Ae [K02921]
125949600: large subunit ribosomal protein L37e [K02922]
RpL38 (125950746): large subunit ribosomal protein L38e [K02923]
RpL39 (125957018): large subunit ribosomal protein L39e [K02924]
RpL3 (125948776): large subunit ribosomal protein L3e [K02925]
RpL40 (125948800): ubiquitin-large subunit ribosomal protein L40e [K02927]
RpL4 (125949342): large subunit ribosomal protein L4e [K02930]
RpL6 (125948204): large subunit ribosomal protein L6e [K02934]
mRpL12 (125956649): large subunit ribosomal protein L7/L12 [K02935]
RpL7A (125956765): large subunit ribosomal protein L7Ae [K02936]
RpL8 (125953306): large subunit ribosomal protein L8e [K02938]
mRpL9 (125949744): large subunit ribosomal protein L9 [K02939]
RpL9 (125959910): large subunit ribosomal protein L9e [K02940]
RpLP0 (125947978): large subunit ribosomal protein LP0 [K02941]
125952449: 60S acidic ribosomal protein P1-like [K02942]
RpLP2 (125951970): large subunit ribosomal protein LP2 [K02943]
125956134: 40S ribosomal protein S10b-like [K02947]
RpS11 (125952000): small subunit ribosomal protein S11e [K02949]
125948221: small subunit ribosomal protein S12 [K02950]
RpS12 (125956340): small subunit ribosomal protein S12e [K02951]
RpS13 (125956779): small subunit ribosomal protein S13e [K02953]
mRpS14 (125958373): small subunit ribosomal protein S14 [K02954]
125951227: 40S ribosomal protein S14b [K02955]
125956783: small subunit ribosomal protein S15Ae [K02957]
RpS15 (125951499): small subunit ribosomal protein S15e [K02958]
mRpS16 (125955850): small subunit ribosomal protein S16 [K02959]
RpS16 (125957172): small subunit ribosomal protein S16e [K02960]
mRpS17 (125958008): small subunit ribosomal protein S17 [K02961]
RpS17 (125955851): small subunit ribosomal protein S17e [K02962]
RpS18 (125956377): small subunit ribosomal protein S18e [K02964]
RpS19a (125954357): small subunit ribosomal protein S19e [K02966]
mRpS2 (125956222): small subunit ribosomal protein S2 [K02967]
RpS20 (125958296): small subunit ribosomal protein S20e [K02969]
mRpS21 (125951574): small subunit ribosomal protein S21 [K02970]
RpS21 (125951649): small subunit ribosomal protein S21e [K02971]
RpS23 (125952167): small subunit ribosomal protein S23e [K02973]
RpS24 (125956899): small subunit ribosomal protein S24e [K02974]
RpS26 (125958230): small subunit ribosomal protein S26e [K02976]
RpS27A (125950164): ubiquitin-small subunit ribosomal protein S27Ae [K02977]
RpS27 (125957690): small subunit ribosomal protein S27e [K02978]
125950740: small subunit ribosomal protein S28e [K02979]
RpS29 (125948223): small subunit ribosomal protein S29e [K02980]
RpS2 (125948924): small subunit ribosomal protein S2e [K02981]
125950819: FAU ubiquitin-like and ribosomal protein S30 [K02983]
RpS3A (125951740): small subunit ribosomal protein S3Ae [K02984]
RpS4 (125953858): small subunit ribosomal protein S4e [K02987]
mRpS5 (125949340): small subunit ribosomal protein S5 [K02988]
mRpS6 (125948679): small subunit ribosomal protein S6 [K02990]
RpS6 (125950361): small subunit ribosomal protein S6e [K02991]
mRpS7 (125949671): small subunit ribosomal protein S7 [K02992]
RpS7 (125958291): small subunit ribosomal protein S7e [K02993]
RpS8 (125949421): small subunit ribosomal protein S8e [K02995]
mRpS9 (125948767): small subunit ribosomal protein S9 [K02996]
RpS9 (125954862): small subunit ribosomal protein S9e [K02997]
sta (125955950): small subunit ribosomal protein SAe [K02998]
Rack1 (125952024): guanine nucleotide-binding protein subunit beta-2-like 1 protein [K14753]
mRpS22 (125955306): small subunit ribosomal protein S22 [K17401]
mRpS23 (125959091): small subunit ribosomal protein S23 [K17402]
mRpS25 (125956651): small subunit ribosomal protein S25 [K17404]
mRpS26 (125959935): small subunit ribosomal protein S26 [K17405]
mRpS28 (125955092): small subunit ribosomal protein S28 [K17407]
mRpS29 (125950784): small subunit ribosomal protein S29 [K17408]
mRpS30 (125959766): small subunit ribosomal protein S30 [K17409]
mRpS31 (125958240): small subunit ribosomal protein S31 [K17410]
mRpS33 (125950967): small subunit ribosomal protein S33 [K17411]
mRpS35 (125954733): small subunit ribosomal protein S35 [K17413]
125955980: small subunit ribosomal protein S36 [K17414]
mRpL37 (125951169): large subunit ribosomal protein L37 [K17418]
mRpL38 (125956847): large subunit ribosomal protein L38 [K17419]
mRpL39 (125953488): large subunit ribosomal protein L39 [K17420]
mRpL41 (125951497): large subunit ribosomal protein L41 [K17422]
mRpL42 (125955110): large subunit ribosomal protein L42 [K17423]
mRpL44 (125948197): large subunit ribosomal protein L44 [K17425; EC 3.1.26.-]
mRpL46 (125953914): large subunit ribosomal protein L46 [K17427]
mRpL47 (125949394): large subunit ribosomal protein L47 [K17428]
mRpL49 (125951217): large subunit ribosomal protein L49 [K17430]
mRpL50 (125955320): large subunit ribosomal protein L50 [K17431]
mRpL54 (125958001): large subunit ribosomal protein L54 [K17435]
mRpL55 (125951234): large subunit ribosomal protein L55 [K17436]
125959123: pentatricopeptide repeat domain-containing protein 3 (small subunit ribosomal protein S39) [K17659]
rrnS (73621024): mitochondrial 12S ribosomal RNA [K26191]
rrnL (73621022): mitochondrial 16S ribosomal RNA [K26192]
